# Amphetamine addiction - Dipodomys spectabilis (banner-tailed kangaroo rat)
KEGG pathway dsp05031
Organism: Dipodomys spectabilis (banner-tailed kangaroo rat) (Eukaryotes > Animals > Mammals > Rodents)
The steps and any description are KEGG's general ones. This genome's genes are matched to them by orthology.
Class: Human Diseases > Substance dependence

Amphetamine is a psychostimulant drug that exerts persistent addictive effects. Most addictive drugs increase extracellular concentrations of dopamine (DA) in nucleus accumbens (NAc) and medial prefrontal cortex (mPFC), projection areas of mesocorticolimbic DA neurons and key components of the "brain reward circuit". Amphetamine achieves this elevation in extracellular levels of DA by promoting efflux from synaptic terminals. Acute administration of amphetamine induces phosphorylation of cAMP response element-binding protein (CREB) and expression of a number of immediate early genes (IEGs), such as c-fos. The IEGs is likely to initiate downstream molecular events, which may have important roles in the induction and maintenance of addictive states. Chronic exposure to amphetamine induces a unique transcription factor delta FosB, which plays an essential role in long-term adaptive changes in the brain.

Interactions and regulation (reference wiring, genes placed by orthology)
* Dopamine activates Drd1.
* Amfetamine (INN) inhibits Maob/122110911 [MAO].
* Prkca/Prkcb/Prkcg activates Slc6a3.
* Slc6a3 binds Stx1a.
* L-Glutamate activates Grin1 group (Grin1, Grin2a, Grin2b, Grin2c, Grin2d, Grin3a, Grin3b) and Gria1 group (Gria1, Gria2, Gria3, Gria4).
* Calcium cation binds Calm2 group (Calm2, Calml3, Calml5, Calm1, Calml4, Calm3, 122124059 [CALM], 122126861 [CALM]).
* Calm2 group activates Camk2g group (Camk2g, Camk2a, Camk2d, Camk2b, Camk4).
* Camk2g group activates Creb1 group (Creb1, Atf2, Atf4, Creb3l3, Creb3l1, Creb3l2, Creb3l4, Creb3, Creb5, Atf6b).
* Creb1 group induces expression of Pdyn and Fos.
* Amfetamine (INN) activates Th.
* Amfetamine (INN) activates Camk2a group (Camk2g, Camk2a, Camk2d, Camk2b).
* Camk2a group activates Slc6a3.
* Drd1 activates 122124612 [GNAS]/122124614 [GNAS].
* 122124612 [GNAS]/122124614 [GNAS] activates Adcy5.
* Adcy5 activates 3',5'-Cyclic AMP.
* 3',5'-Cyclic AMP activates Prkacb/Prkaca.
* Prkacb/Prkaca activates Gria1 group, Grin1 group and Cacna1d by phosphorylation.
* Ppp1r1b inhibits Ppp1cc/Ppp1ca/Ppp1cb.
* Ppp1cc/Ppp1ca/Ppp1cb inhibits Creb1 group by dephosphorylation.
* Calm2 group activates Ppp3cc group (Ppp3cc, Ppp3cb, Ppp3ca, Ppp3r1, Ppp3r2).
* Creb1 group induces expression of Fosb.
* Fosb binds Jun, Sirt1 and Hdac1/Hdac2.
* Fosb represses expression of Fos.
* Sirt1 represses expression of Fos.
* Hdac1/Hdac2 represses expression of Fos.

Genes
* 122110911: amine oxidase [flavin-containing] A [K00274; EC 1.4.3.4]
* Maob (122110938): amine oxidase [flavin-containing] B [K00274; EC 1.4.3.4]
* Th (122102061): tyrosine 3-monooxygenase isoform X1 [K00501; EC 1.14.16.2]
* Ddc (122112214): aromatic-L-amino-acid decarboxylase [K01593; EC 4.1.1.28, 4.1.1.105]
* Calm2 (122104536): calmodulin-2 [K02183]
* Calml3 (122113235): calmodulin-like protein 3 [K02183]
* Calml5 (122113280): calmodulin-like protein 5 [K02183]
* Calm1 (122118832): calmodulin-1 [K02183]
* Calml4 (122122996): calmodulin-like protein 4 isoform X1 [K02183]
* 122124059: calmodulin-1-like [K02183]
* Calm3 (122125740): calmodulin-3 [K02183]
* 122126861: calmodulin-like [K02183]
* Prkca (122128350): protein kinase C alpha type [K02677; EC 2.7.11.13]
* Drd1 (122094999): dopamine receptor D1 [K04144]
* Prkacb (122104508): cAMP-dependent protein kinase catalytic subunit beta isoform X1 [K04345; EC 2.7.11.11]
* Prkaca (122119798): cAMP-dependent protein kinase catalytic subunit alpha isoform X1 [K04345; EC 2.7.11.11]
* Ppp3cc (122096621): serine/threonine-protein phosphatase 2B catalytic subunit gamma isoform isoform X1 [K04348; EC 3.1.3.16]
* Ppp3cb (122116547): serine/threonine-protein phosphatase 2B catalytic subunit beta isoform isoform X1 [K04348; EC 3.1.3.16]
* Ppp3ca (122127053): serine/threonine-protein phosphatase 2B catalytic subunit alpha isoform [K04348; EC 3.1.3.16]
* Atf4 (122123666): cyclic AMP-dependent transcription factor ATF-4 [K04374]
* Fos (122118881): proto-oncogene c-Fos [K04379]
* Jun (122108943): transcription factor AP-1 [K04448]
* Atf2 (122120051): LOW QUALITY PROTEIN: cyclic AMP-dependent transcription factor ATF-2 [K04450]
* Camk2g (122116510): calcium/calmodulin-dependent protein kinase type II subunit gamma isoform X1 [K04515; EC 2.7.11.17]
* Camk2a (122118130): calcium/calmodulin-dependent protein kinase type II subunit alpha isoform X1 [K04515; EC 2.7.11.17]
* Camk2d (122123175): calcium/calmodulin-dependent protein kinase type II subunit delta isoform X1 [K04515; EC 2.7.11.17]
* Camk2b (122128054): calcium/calmodulin-dependent protein kinase type II subunit beta [K04515; EC 2.7.11.17]
* Stx1a (122114891): syntaxin 1A [K04560]
* 122124612: guanine nucleotide-binding protein G(s) subunit alpha isoform X1 [K04632]
* 122124614: neuroendocrine secretory protein 55-like [K04632]
* Cacna1d (122108123): voltage-dependent L-type calcium channel subunit alpha-1D [K04851]
* Slc6a3 (122120948): sodium-dependent dopamine transporter [K05036]
* Gria1 (122118549): glutamate receptor 1 [K05197]
* Gria2 (122097803): glutamate receptor 2 [K05198]
* Gria3 (122109939): glutamate receptor 3 [K05199]
* Gria4 (122104156): glutamate receptor 4 [K05200]
* Grin1 (122102555): glutamate receptor ionotropic, NMDA 1 isoform X1 [K05208]
* Grin2a (122123837): glutamate receptor ionotropic, NMDA 2A [K05209]
* Grin2b (122101235): glutamate receptor ionotropic, NMDA 2B [K05210]
* Grin2c (122094969): glutamate receptor ionotropic, NMDA 2C isoform X1 [K05211]
* Grin2d (122125845): glutamate receptor ionotropic, NMDA 2D [K05212]
* Grin3a (122122792): glutamate receptor ionotropic, NMDA 3A [K05213]
* Grin3b (122122701): glutamate receptor ionotropic, NMDA 3B [K05214]
* Camk4 (122118075): calcium/calmodulin-dependent protein kinase type IV [K05869; EC 2.7.11.17]
* Creb1 (122107322): cyclic AMP-responsive element-binding protein 1 isoform X1 [K05870]
* Hdac1 (122109561): histone deacetylase 1 [K06067; EC 3.5.1.98]
* Hdac2 (122121563): histone deacetylase 2 [K06067; EC 3.5.1.98]
* Ppp3r1 (122110513): calcineurin subunit B type 1 [K06268]
* Ppp3r2 (122122799): calcineurin subunit B type 2 [K06268]
* Ppp1cc (122098491): serine/threonine-protein phosphatase PP1-gamma catalytic subunit isoform X1 [K06269; EC 3.1.3.16]
* Ppp1ca (122104673): serine/threonine-protein phosphatase PP1-alpha catalytic subunit [K06269; EC 3.1.3.16]
* Ppp1cb (122122432): serine/threonine-protein phosphatase PP1-beta catalytic subunit [K06269; EC 3.1.3.16]
* Adcy5 (122097950): adenylate cyclase type 5 [K08045; EC 4.6.1.1]
* Slc18a2 (122115706): synaptic vesicular amine transporter [K08155]
* Slc18a1 (122127176): chromaffin granule amine transporter isoform X1 [K08155]
* Fosb (122125869): protein fosB isoform X1 [K09029]
* Creb5 (122112193): cyclic AMP-responsive element-binding protein 5 [K09047]
* Creb3l3 (122099328): cyclic AMP-responsive element-binding protein 3-like protein 3 [K09048]
* Creb3l1 (122105011): cyclic AMP-responsive element-binding protein 3-like protein 1 isoform X1 [K09048]
* Creb3l2 (122105949): cyclic AMP-responsive element-binding protein 3-like protein 2 isoform X1 [K09048]
* Creb3l4 (122109534): cyclic AMP-responsive element-binding protein 3-like protein 4 [K09048]
* Creb3 (122122893): cyclic AMP-responsive element-binding protein 3 isoform X1 [K09048]
* Atf6b (122111396): LOW QUALITY PROTEIN: cyclic AMP-dependent transcription factor ATF-6 beta [K09049]
* Sirt1 (122122290): NAD-dependent protein deacetylase sirtuin-1 isoform X1 [K11411; EC 2.3.1.286]
* Ppp1r1b (122103297): protein phosphatase 1 regulatory subunit 1B [K15494]
* Pdyn (122120157): proenkephalin-B [K15840]
* Prkcb (122116145): protein kinase C beta type isoform X1 [K19662; EC 2.7.11.13]
* Prkcg (122110671): protein kinase C gamma type isoform X1 [K19663; EC 2.7.11.13]
